A KEGG organism pathway
Organism: Rothia kristinae (Prokaryotes > Bacteria > Actinomycetota > Rothia)
Genes are placed on KEGG's reference pathway by orthology. The organism may not use every step.

Reactions
2-Oxo-2,3-dihydrofuran-5-acetate => 3-Oxoadipate. 2-Oxo-2,3-dihydrofuran-5-acetate + H2O <=> 3-Oxoadipate (R02991, EC 3.1.1.24). Catalysed by 3-oxoadipate enol-lactonase: I6G21_00830.
Cyclohexane-1-carboxylate => trans-4-Hydroxycyclohexanecarboxylate. Cyclohexane-1-carboxylate + 2 Reduced ferredoxin + Oxygen + 2 H+ <=> trans-4-Hydroxycyclohexanecarboxylate + 2 Oxidized ferredoxin + H2O (R13327, EC 1.14.15.40). Catalysed by 3-phenylpropionate/trans-cinnamate dioxygenase ferredoxin reductase component: I6G21_03845; ferredoxin, 2Fe-2S: I6G21_05930.
3-Oxoadipate => 3-Oxoadipyl-CoA. Succinyl-CoA + 3-Oxoadipate <=> Succinate + 3-Oxoadipyl-CoA (R02990, EC 2.8.3.6). Catalysed by 3-oxoadipate CoA-transferase, beta subunit: I6G21_01420.
2-Carboxy-2,5-dihydro-5-oxofuran-2-acetate <=> 2-Oxo-2,3-dihydrofuran-5-acetate. 2-Carboxy-2,5-dihydro-5-oxofuran-2-acetate <=> 2-Oxo-2,3-dihydrofuran-5-acetate + CO2 (R03470, EC 4.1.1.44). Catalysed by 4-carboxymuconolactone decarboxylase: I6G21_03730, I6G21_03735.
Glutaryl-CoA => Crotonoyl-CoA. Glutaryl-CoA + Electron-transferring flavoprotein <=> Crotonoyl-CoA + Reduced electron-transferring flavoprotein + CO2 (R02488, EC 1.3.8.6). Catalysed by glutaryl-CoA dehydrogenase: I6G21_05160.
Crotonoyl-CoA => (S)-3-Hydroxybutanoyl-CoA. (S)-3-Hydroxybutanoyl-CoA <=> Crotonoyl-CoA + H2O (R03026, EC 4.2.1.17). Catalysed by enoyl-CoA hydratase: I6G21_05120.
(S)-3-Hydroxybutanoyl-CoA => Acetoacetyl-CoA. (S)-3-Hydroxybutanoyl-CoA + NADP+ <=> Acetoacetyl-CoA + NADPH + H+ (R01976, EC 1.1.1.157). Catalysed by 3-hydroxybutyryl-CoA dehydrogenase: I6G21_04570.
Acetoacetyl-CoA => Acetyl-CoA. 2 Acetyl-CoA <=> CoA + Acetoacetyl-CoA (R00238, EC 2.3.1.9). Catalysed by acetyl-CoA C-acetyltransferase: I6G21_05270, I6G21_09345, I6G21_09980.

The pathway described above: Benzoate degradation - Rothia kristinae
KEGG pathway rkr00362
Class: Metabolism > Xenobiotics biodegradation and metabolism
